Organism: Skermanella stibiiresistens SB22. Proteins placed by automatic annotation (unreviewed entries).

Member: glucosamine-1-phosphate N-acetyltransferase (EC 2.3.1.157); UDP-N-acetylglucosamine diphosphorylase (EC 2.7.7.23). Genes: glmU (N825_15470, W9H2P9)
  alpha-D-glucosamine 1-phosphate + acetyl-CoA = N-acetyl-alpha-D-glucosamine 1-phosphate + CoA + H(+) [RHEA:13725]
  N-acetyl-alpha-D-glucosamine 1-phosphate + UTP + H(+) = UDP-N-acetyl-alpha-D-glucosamine + diphosphate [RHEA:13509]
Member: UDP-3-O-(3-hydroxymyristoyl)glucosamine N-acyltransferase (EC 2.3.1.191). Genes: lpxD (N825_19795, W9HBU5)
  a UDP-3-O-[(3R)-3-hydroxyacyl]-alpha-D-glucosamine + a (3R)-hydroxyacyl-[ACP] = a UDP-2-N,3-O-bis[(3R)-3-hydroxyacyl]-alpha-D-glucosamine + holo-[ACP] + H(+) [RHEA:53836]
Member: lipid-A-disaccharide synthase (EC 2.4.1.182). Genes: lpxB (N825_19815, W9HBQ7)
  a lipid X + a UDP-2-N,3-O-bis[(3R)-3-hydroxyacyl]-alpha-D-glucosamine = a lipid A disaccharide + UDP + H(+) [RHEA:67828]

Pathway: LPS lipid A biosynthesis (bacterial outer membrane biogenesis) in Skermanella stibiiresistens SB22.
